EMBL GEMs Desulfovibrio alkalitolerans DSM 16529: Tyrosine metabolism
Organism: Desulfovibrio alkalitolerans DSM 16529
4 reactions and 1 gene.
The model file names no subsystems; reactions are grouped by the subsystem or pathway that their identifiers have in BiGG, VMH, KEGG or MetaCyc, so a group may be only a fragment of its pathway.

reaction | equation | compartment | EC | gene rule | PMID
4 carboxy 2 hydroxymuconate 6 semialdehyde dehydrogenase | H2O + NAD+ + 2-Hydroxy-5-carboxymethylmuconate-Semialdehyde → 2 H+ + NADH + 5-Carboxymethyl-2-hydroxymuconate | cytosol | 1.2.1.60 | - | -
5 carboxymethyl 2 hydroxymuconate delta isomerase | 5-Carboxymethyl-2-hydroxymuconate → 5-Carboxy-2-oxohept-3-enedioate | cytosol | 5.3.3.10 | - | -
2-hydroxyhepta-2,4-diene-1,7-dioate isomerase | 2-Hydroxyhepta-2-4-dienedioate ⇌ 2-Oxohept-3-ene-1,7-dioate | cytosol | - | WP_020885763.1 | -
2-oxo-hept-3-ene-1,7-dioate hydratase | H2O + 2-Oxohept-3-ene-1,7-dioate → 2,4-Dihydroxyhept-2-enedioate | cytosol | 4.2.1.- | - | -